Organism: Sarcina JB2, genome GCF_015708635.1 (Clostridia); 32 of 33 orthologous groups of one pathway present.

- RplA, Ribosomal protein L1 (COG0081): HH195_RS09805 (WP_055260253.1, 229 aa)
- RplB, Ribosomal protein L2 (COG0090): HH195_RS09740 (WP_055259933.1, 277 aa)
- RplC, Ribosomal protein L3 (COG0087): HH195_RS09755 (WP_055259927.1, 209 aa)
- RplD, Ribosomal protein L4 (COG0088): HH195_RS09750 (WP_055259929.1, 206 aa)
- RplE, Ribosomal protein L5 (COG0094): HH195_RS09695 (WP_055259949.1, 180 aa)
- RplF, Ribosomal protein L6P/L9E (COG0097): HH195_RS09680 (WP_196370967.1, 180 aa)
- RplI, Ribosomal protein L9 (COG0359): HH195_RS11300 (WP_055259124.1, 148 aa)
- RplJ, Ribosomal protein L10 (COG0244): HH195_RS09800 (WP_055260254.1, 167 aa)
- RplK, Ribosomal protein L11 (COG0080): HH195_RS09810 (WP_055260252.1, 141 aa)
- RplL, Ribosomal protein L7/L12 (COG0222): HH195_RS09795 (WP_055260255.1, 121 aa)
- RplM, Ribosomal protein L13 (COG0102): HH195_RS09580 (WP_055259989.1, 144 aa)
- RplN, Ribosomal protein L14 (COG0093): HH195_RS09705 (WP_196370968.1, 122 aa)
- RplO, Ribosomal protein L15 (COG0200): HH195_RS09660 (WP_055260073.1, 146 aa)
- RplP, Ribosomal protein L16/L10AE (COG0197): HH195_RS09720 (WP_055259941.1, 144 aa)
- RplQ, Ribosomal protein L17 (COG0203): HH195_RS09605 (WP_055259979.1, 113 aa)
- RplR, Ribosomal protein L18 (COG0256): HH195_RS09675 (WP_055259957.1, 118 aa)
- RplS, Ribosomal protein L19 (COG0335): HH195_RS06835 (WP_196370404.1, 116 aa)
- RplT, Ribosomal protein L20 (COG0292): HH195_RS05480 (WP_055256895.1, 118 aa), HH195_RS07755 (WP_055259178.1, 119 aa)
- RplU, Ribosomal protein L21 (COG0261): HH195_RS08605 (WP_055259472.1, 103 aa)
- RplV, Ribosomal protein L22 (COG0091): HH195_RS09730 (WP_055259937.1, 111 aa)
- RplW, Ribosomal protein L23 (COG0089): HH195_RS09745 (WP_196370969.1, 97 aa)
- RplX, Ribosomal protein L24 (COG0198): HH195_RS09700 (WP_055259947.1, 104 aa)
- RpmA, Ribosomal protein L27 (COG0211): HH195_RS08595 (WP_055259468.1, 98 aa)
- RpmB, Ribosomal protein L28 (COG0227): HH195_RS06960 (WP_055257198.1, 63 aa)
- RpmC, Ribosomal protein L29 (COG0255): HH195_RS09715 (WP_055259943.1, 69 aa)
- RpmD, Ribosomal protein L30/L7E (COG1841): HH195_RS09665 (WP_195926303.1, 57 aa)
- RpmE, Ribosomal protein L31 (COG0254): HH195_RS08940 (WP_055259571.1, 68 aa)
- RpmF, Ribosomal protein L32 (COG0333): HH195_RS06900 (WP_055257187.1, 62 aa)
- RpmG, Ribosomal protein L33 (COG0267): HH195_RS09825 (WP_055260249.1, 49 aa)
- RpmH, Ribosomal protein L34 (COG0230): HH195_RS11400 (WP_055259152.1, 44 aa)
- RpmI, Ribosomal protein L35 (COG0291): HH195_RS05485 (WP_055256897.1, 65 aa), HH195_RS07760 (WP_055256897.1, 65 aa)
- RpmJ, Ribosomal protein L36 (COG0257): HH195_RS09630 (WP_003448032.1, 37 aa)
Not found in this genome: RplY (COG1825)

Pathway or system: Ribosome 50S subunit.
